Organism: Oryza sativa Japonica Group
Source: MapMan bin assignment (MapMan store resource 541)

Component (1):
LOC4327689

Component (1):
- LOC4329134 (negative regulator of systemic acquired resistance SNI1)

MapMan bin: DNA damage response > homologous recombination repair (HR) > Smc5-Smc6 complex > NSE5-NSE6 subcomplex
Identifier: 14.3.4.3
Parent bin: DNA damage response > homologous recombination repair (HR) > Smc5-Smc6 complex
Child terms with annotated genes: DNA damage response > homologous recombination repair (HR) > Smc5-Smc6 complex > NSE5-NSE6 subcomplex > component NSE5 (1); DNA damage response > homologous recombination repair (HR) > Smc5-Smc6 complex > NSE5-NSE6 subcomplex > component NSE6/SNI1 (1)
